L-methionine degradation I (to L-homocysteine)

Organism: Brassica oleracea var. oleracea
Source: Boleracea_oleraceaCyc enzyme list, placed on PMN pathways by enzyme name (computationally predicted pathway/genome database)

Steps:
1. ATP + L-methionine + H2O => S-adenosyl-L-methionine + phosphate + diphosphate (EC 2.5.1.6; S-ADENMETSYN-RXN)
   enzyme: methionine adenosyltransferase, encoded by Bo4g031090, Bo3g053060, Bo9g004260, Bo4g186450, Bo4g005720, Bo00763s020, Bo3g068860, Bo3g031350
2. S-adenosyl-L-methionine + a demethylated methyl acceptor => S-adenosyl-L-homocysteine + a methylated methyl acceptor + H+ (EC 2.1.1; RXN-7605)
   no enzyme is linked to this step in the database
3. S-adenosyl-L-homocysteine + H2O => L-homocysteine + adenosine (EC 3.3.1.1; ADENOSYLHOMOCYSTEINASE-RXN)
   enzyme: adenosylhomocysteinase, encoded by Bo1g101280, Bo7g039010, Bo4g129520, Bo3g081910, Bo8g023140, Bo2g030220, Bo2g044560, Bo2g048140

Genes (16): Bo4g031090, Bo3g053060, Bo9g004260, Bo4g186450, Bo4g005720, Bo00763s020, Bo3g068860, Bo3g031350, Bo1g101280, Bo7g039010, Bo4g129520, Bo3g081910, Bo8g023140, Bo2g030220, Bo2g044560, Bo2g048140

Identifier: METHIONINE-DEG1-PWY
Pathway class: L-methionine Degradation
Evidence in the reference record: computational

Summary (from the reference record of this pathway):
In the degradation pathway shown here, L-methionine is first metabolized toS-adenosyl-L-methionine (SAM), a compound that mediates most biological methylations. In the second reaction, the S-methyl group is transferred to other acceptors in a transmethylation step. The product, S-adenosyl-L-homocysteine, is then hydrolyzed to L-homocysteine and adenosine. L-homocysteine is a branch point. In rats and humans approximately half of the homocysteine formed is remethylated back to methionine via two salvage pathways, one involving methionine synthase (EC 2.1.1.13), and the other involving betaine-homocysteine S-methyltransferase (EC 2.1.1.5) (see methionine salvage II (mammalia)). The remainder of the homocysteine is degraded further. The first step is the condensation with serine to form L-cystathionine. cystathionine γ-lyase catalyzes cleavage of the C-γ-S bond of L-cystathionine, yielding L-cysteine, 2-oxobutanoate and ammonia in a transsulfuration reaction (see cysteine biosynthesis/homocysteine degradation) [PMID 3309559, 15539209].
